Pathway: Xylene degradation - Sanguibacter keddieii
KEGG pathway ske00622
Organism: Sanguibacter keddieii (Prokaryotes > Bacteria > Actinomycetota > Sanguibacter)
The steps and any description are KEGG's general ones. This genome's genes are matched to them by orthology.
Class: Metabolism > Xenobiotics biodegradation and metabolism

Reactions
- 4-Methylcatechol => 2-Hydroxy-5-methyl-cis,cis-muconic semialdehyde. 4-Methylcatechol + Oxygen <=> 2-Hydroxy-5-methyl-cis,cis-muconic semialdehyde (R05295, EC 1.13.11.2). Catalysed by catechol 2,3-dioxygenase: Sked_03820.
- 2,3-Dihydroxytoluene => 2-Hydroxy-6-keto-2,4-heptadienoate. 2,3-Dihydroxytoluene + Oxygen <=> 2-Hydroxy-6-keto-2,4-heptadienoate (R04089, EC 1.13.11.2). Catalysed by catechol 2,3-dioxygenase: Sked_03820.
